Pathway: Bacterial invasion of epithelial cells - Dalotia coriaria (greenhouse rove beetle)
KEGG pathway dcor05100
Organism: Dalotia coriaria (greenhouse rove beetle) (Eukaryotes > Animals > Insects > Coleoptera)
Genes are placed on KEGG's reference pathway by orthology. The organism may not use every step.
Only part of this genome's gene assignments is listed here.
Class: Human Diseases > Infectious disease: bacterial

Many pathogenic bacteria can invade phagocytic and non-phagocytic cells and colonize them intracellularly, then become disseminated to other cells. Invasive bacteria induce their own uptake by non-phagocytic host cells (e.g. epithelial cells) using two mechanisms referred to as zipper model and trigger model. Listeria, Staphylococcus, Streptococcus, and Yersinia are examples of bacteria that enter using the zipper model. These bacteria express proteins on their surfaces that interact with cellular receptors, initiating signalling cascades that result in close apposition of the cellular membrane around the entering bacteria. Shigella and Salmonella are the examples of bacteria entering cells using the trigger model. These bacteria use type III secretion systems to inject protein effectors that interact with the actin cytoskeleton.

Interactions and regulation (reference wiring, genes placed by orthology):
* arm is linked to 135797565 [CTNNA] (relation type not given).
* 135803942 [ITGB1] activates 135795045 [ILK]/135802267 [ILK].
* Arp2 group (Arp2, Arp3, Arpc4, Arpc3A, Arpc1, Arpc2) activates 135794841 [ACTB_G1]/135799359 [ACTB_G1].
* Rho1 activates 135794841 [ACTB_G1]/135799359 [ACTB_G1].
* Vinc activates 135794841 [ACTB_G1]/135799359 [ACTB_G1].

Genes:
* shi (135801211): (RefSeq) LOW QUALITY PROTEIN: dynamin [K01528; EC 3.6.5.5]
* arm (135803924): catenin beta 1 [K02105]
* 135791000: ras-related C3 botulinum toxin substrate 1-like [K04392]
* 135791405: ras-related C3 botulinum toxin substrate 1-like [K04392]
* 135794336: ras-related protein Rac1 [K04392]
* 135796584: cdc42 homolog [K04393]
* Rho1 (135798660): (RefSeq) ras-like GTP-binding protein Rho1 isoform X1 [K04513]
* 135802400: clathrin heavy chain-like isoform X1 [K04646]
* 135802814: LOW QUALITY PROTEIN: clathrin heavy chain-like [K04646]
* Cbl (135794827): (RefSeq) E3 ubiquitin-protein ligase CBL [K04707; EC 2.3.2.27]
* 135797565: LOW QUALITY PROTEIN: catenin alpha-like [K05691]
* 135794841: actin, muscle [K05692]
* 135799359: actin-5C [K05692]
* Vinc (135792767): (RefSeq) vinculin isoform X1 [K05700]
* 135793913: tyrosine-protein kinase Src64B-like isoform X1 [K05704; EC 2.7.10.2]
* 135802198: tyrosine-protein kinase Src64B-like isoform X1 [K05704; EC 2.7.10.2]
* 135803942: integrin beta 1 [K05719]
* Arpc4 (135800208): actin related protein 2/3 complex, subunit 4 [K05755]
* Arpc3A (135801421): actin related protein 2/3 complex, subunit 3 [K05756]
* Arpc1 (135793400): actin related protein 2/3 complex, subunit 1A/1B [K05757]
* Arpc2 (135790612): actin related protein 2/3 complex, subunit 2 [K05758]
* 135795045: integrin-linked protein kinase-like [K06272; EC 2.7.11.1]
* 135802267: integrin-linked protein kinase-like [K06272; EC 2.7.11.1]
* 135792002: septin-2-like isoform X1 [K16939]
* Septin1 (135797933): (RefSeq) septin-1 [K16942]
* Arp2 (135793549): (RefSeq) actin-related protein 2 isoform X1 [K17260]
* Arp3 (135793163): (RefSeq) actin-related protein 3 [K18584]
